# Predicted complex HNRNPH1-HNRNPH2-NAGK-TTC23 and others
Organism: Homo sapiens
Complex Portal accession: CPX-25287

Components:
1. ZBTB43 (Zinc finger and BTB domain-containing protein 43, UniProt O43298)
2. ZIC2 (Zinc finger protein ZIC 2, UniProt O95409)
3. HNRNPH1 (Heterogeneous nuclear ribonucleoprotein H, UniProt P31943)
4. HNRNPH2 (Heterogeneous nuclear ribonucleoprotein H2, UniProt P55795)
5. TTC23 (Tetratricopeptide repeat protein 23, UniProt Q5W5X9)
6. NAGK (N-acetyl-D-glucosamine kinase, UniProt Q9UJ70)

hu.MAP: huMAP3_11082.1
Evidence: machine learning method evidence used in automatic assertion (ECO:0008004)